Organism: Amedibacterium intestinale. Proteins placed by automatic annotation (unreviewed entries).

Sub-pathway: D-fructose 6-phosphate from D-ribulose 5-phosphate and formaldehyde
Step 1 of 2: 3-hexulose-6-phosphate synthase (EC 4.1.2.43). Genes: hxlA (Aargi30884_04650, A0A6N4THI8)
  D-ribulose 5-phosphate + formaldehyde = D-arabino-hex-3-ulose 6-phosphate [RHEA:25201]

Pathway: formaldehyde assimilation via RuMP pathway (one-carbon metabolism) in Amedibacterium intestinale.
